Organism: Caballeronia cordobensis. Proteins placed by automatic annotation (unreviewed entries).

Sub-pathway: isopentenyl diphosphate from 1-deoxy-D-xylulose 5-phosphate
Step 1 of 6: 1-deoxy-D-xylulose-5-phosphate reductoisomerase (EC 1.1.1.267). Genes: dxr (AWB70_01143, A0A158FP47)
  2-C-methyl-D-erythritol 4-phosphate + NADP(+) = 1-deoxy-D-xylulose 5-phosphate + NADPH + H(+) [RHEA:13717]
Step 2 of 6: 2-C-methyl-D-erythritol 4-phosphate cytidylyltransferase (EC 2.7.7.60). Genes: ispD (AWB70_06763, A0A158JIC3)
  2-C-methyl-D-erythritol 4-phosphate + CTP + H(+) = 4-CDP-2-C-methyl-D-erythritol + diphosphate [RHEA:13429]
Step 3 of 6: 4-(cytidine 5'-diphospho)-2-C-methyl-D-erythritol kinase (EC 2.7.1.148). Genes: ispE (AWB70_00256, A0A158EUU0)
  4-CDP-2-C-methyl-D-erythritol + ATP = 4-CDP-2-C-methyl-D-erythritol 2-phosphate + ADP + H(+) [RHEA:18437]
Step 4 of 6: 2-C-methyl-D-erythritol 2,4-cyclodiphosphate synthase (EC 4.6.1.12). Genes: ispF (AWB70_06764, A0A158JI89)
  4-CDP-2-C-methyl-D-erythritol 2-phosphate = 2-C-methyl-D-erythritol 2,4-cyclic diphosphate + CMP [RHEA:23864]
Step 5 of 6: (E)-4-hydroxy-3-methylbut-2-enyl-diphosphate synthase (flavodoxin) (EC 1.17.7.3). Genes: ispG (AWB70_07405, A0A158JS31)
  (2E)-4-hydroxy-3-methylbut-2-enyl diphosphate + oxidized [flavodoxin] + H2O + 2 H(+) = 2-C-methyl-D-erythritol 2,4-cyclic diphosphate + reduced [flavodoxin] [RHEA:43604]
Step 6 of 6: 4-hydroxy-3-methylbut-2-enyl diphosphate reductase (EC 1.17.7.4). Genes: ispH (AWB70_05203, A0A158IPR6), ispH (AWB70_06904, A0A158JLA8)
  isopentenyl diphosphate + 2 oxidized [2Fe-2S]-[ferredoxin] + H2O = (2E)-4-hydroxy-3-methylbut-2-enyl diphosphate + 2 reduced [2Fe-2S]-[ferredoxin] + 2 H(+) [RHEA:24488]
  dimethylallyl diphosphate + 2 oxidized [2Fe-2S]-[ferredoxin] + H2O = (2E)-4-hydroxy-3-methylbut-2-enyl diphosphate + 2 reduced [2Fe-2S]-[ferredoxin] + 2 H(+) [RHEA:24825]

Pathway: isopentenyl diphosphate biosynthesis via DXP pathway (isoprenoid biosynthesis) in Caballeronia cordobensis.
